Pathway: Alanine, aspartate and glutamate metabolism - Pigmentiphaga aceris
KEGG pathway pacr00250
Organism: Pigmentiphaga aceris (Prokaryotes > Bacteria > Betaproteobacteria > Pigmentiphaga)
The steps and any description are KEGG's general ones. This genome's genes are matched to them by orthology.
Class: Metabolism > Amino acid metabolism

[GABA (gamma-Aminobutyrate) shunt (module M00027, partly present)]
1) L-Glutamate => 4-Aminobutanoate. Reaction R00261. No gene is listed for this step.
2) 4-Aminobutanoate <=> Succinate semialdehyde. 4-Aminobutanoate + 2-Oxoglutarate <=> Succinate semialdehyde + L-Glutamate (R01648, EC 2.6.1.19). Catalysed by 4-aminobutyrate aminotransferase: gabT (FXN63_24050); 4-aminobutyrate aminotransferase / (S)-3-amino-2-methylpropionate transaminase / 5-aminovalerate transaminase: FXN63_22045, FXN63_09075.
3) Succinate semialdehyde => Succinate. Succinate semialdehyde + NAD+ + H2O <=> Succinate + NADH + H+ (R00713, EC 1.2.1.16). Catalysed by succinate-semialdehyde dehydrogenase / glutarate-semialdehyde dehydrogenase: FXN63_17810, gabD (FXN63_24055), FXN63_13170. Alternatively: Succinate semialdehyde + NADP+ + H2O <=> Succinate + NADPH + H+ (R00714, EC 1.2.1.16, 1.2.1.79). Catalysed by succinate-semialdehyde dehydrogenase / glutarate-semialdehyde dehydrogenase: FXN63_17810, gabD, FXN63_13170.

[Further reactions]
  L-Glutamate <=> Ammonia + 2-Oxoglutarate. L-Glutamate + NAD+ + H2O <=> 2-Oxoglutarate + Ammonia + NADH + H+ (R00243, EC 1.4.1.3). Catalysed by glutamate dehydrogenase (NAD(P)+): FXN63_10165.
  L-Glutamate <=> Ammonia + 2-Oxoglutarate. L-Glutamate + NADP+ + H2O <=> 2-Oxoglutarate + Ammonia + NADPH + H+ (R00248, EC 1.4.1.13, 1.4.1.3, 1.4.1.4). Catalysed by glutamate dehydrogenase (NAD(P)+): FXN63_10165; glutamate dehydrogenase (NADP+): FXN63_04160; glutamate synthase (NADPH) large chain: FXN63_02770; glutamate synthase (NADPH) small chain: FXN63_02775.
  L-Glutamine + 2-Oxoglutarate => L-Glutamate. 2 L-Glutamate + NADP+ <=> L-Glutamine + 2-Oxoglutarate + NADPH + H+ (R00114, EC 1.4.1.13). Catalysed by glutamate synthase (NADPH) large chain: FXN63_02770; glutamate synthase (NADPH) small chain: FXN63_02775.
  L-Glutamine => Ammonia + L-Glutamate. L-Glutamine + H2O <=> L-Glutamate + Ammonia (R00256, EC 3.5.1.38, 6.3.5.5). Catalysed by carbamoyl-phosphate synthase large subunit: carB (FXN63_06565); carbamoyl-phosphate synthase small subunit: carA (FXN63_06560); glutamin-(asparagin-)ase: FXN63_16035.
  L-Glutamine => Carbamoyl phosphate. 2 ATP + L-Glutamine + HCO3- + H2O <=> 2 ADP + Orthophosphate + L-Glutamate + Carbamoyl phosphate (R00575, EC 6.3.5.5). Catalysed by carbamoyl-phosphate synthase large subunit: carB; carbamoyl-phosphate synthase small subunit: carA.
  L-Glutamine => D-Glucosamine 6-phosphate. L-Glutamine + D-Fructose 6-phosphate <=> L-Glutamate + D-Glucosamine 6-phosphate (R00768, EC 2.6.1.16). Catalysed by glutamine---fructose-6-phosphate transaminase (isomerizing): glmS (FXN63_02280).
  L-Glutamine => 5-Phosphoribosylamine. 5-Phosphoribosylamine + Diphosphate + L-Glutamate <=> L-Glutamine + 5-Phospho-alpha-D-ribose 1-diphosphate + H2O (R01072, EC 2.4.2.14). Catalysed by amidophosphoribosyltransferase: purF (FXN63_08375).
  (S)-1-Pyrroline-5-carboxylate <=> L-Glutamate. (S)-1-Pyrroline-5-carboxylate + NAD+ + 2 H2O <=> L-Glutamate + NADH + H+ (R00707, EC 1.2.1.88). Catalysed by 1-pyrroline-5-carboxylate dehydrogenase: pruA (FXN63_02000); RHH-type transcriptional regulator, proline utilization regulon repressor / proline dehydrogenase / delta 1-pyrroline-5-carboxylate dehydrogenase: putA (FXN63_14125).
  (S)-1-Pyrroline-5-carboxylate <=> L-Glutamate. (S)-1-Pyrroline-5-carboxylate + NADP+ + 2 H2O <=> L-Glutamate + NADPH + H+ (R00708, EC 1.2.1.88). Catalysed by 1-pyrroline-5-carboxylate dehydrogenase: pruA; RHH-type transcriptional regulator, proline utilization regulon repressor / proline dehydrogenase / delta 1-pyrroline-5-carboxylate dehydrogenase: putA.
  L-Alanine <=> Pyruvate. L-Alanine + 2-Oxoglutarate <=> Pyruvate + L-Glutamate (R00258, EC 2.6.1.2). Catalysed by alanine-synthesizing transaminase: FXN63_09430.
  L-Alanine => Pyruvate. L-Alanine + Glyoxylate <=> Pyruvate + Glycine (R00369, EC 2.6.1.44). Catalysed by alanine-glyoxylate transaminase / serine-glyoxylate transaminase / serine-pyruvate transaminase: FXN63_12180.
  L-Aspartate <=> Oxaloacetate. L-Aspartate + 2-Oxoglutarate <=> Oxaloacetate + L-Glutamate (R00355, EC 2.6.1.1). Catalysed by aspartate aminotransferase: FXN63_06400, FXN63_21660, FXN63_23765.
  L-Aspartate => L-Alanine. L-Aspartate <=> L-Alanine + CO2 (R00397, EC 4.1.1.12). Catalysed by aspartate 4-decarboxylase: FXN63_11900.
  L-Asparagine => L-Aspartate. L-Asparagine + H2O <=> L-Aspartate + Ammonia (R00485, EC 3.5.1.1, 3.5.1.38). Catalysed by L-asparaginase: FXN63_01560, FXN63_09345; glutamin-(asparagin-)ase: FXN63_16035; L-asparaginase / beta-aspartyl-peptidase: FXN63_00285.
  L-Aspartate <=> D-Aspartate (R00491, EC 5.1.1.13). Catalysed by aspartate racemase: FXN63_07010.
  L-Aspartate => N6-(1,2-Dicarboxyethyl)-AMP. GTP + IMP + L-Aspartate <=> GDP + Orthophosphate + N6-(1,2-Dicarboxyethyl)-AMP (R01135, EC 6.3.4.4). Catalysed by adenylosuccinate synthase: FXN63_09220.
  N6-(1,2-Dicarboxyethyl)-AMP => Fumarate. N6-(1,2-Dicarboxyethyl)-AMP <=> Fumarate + AMP (R01083, EC 4.3.2.2). Catalysed by adenylosuccinate lyase: purB (FXN63_20220).
  L-Aspartate => N-Carbamoyl-L-aspartate. Carbamoyl phosphate + L-Aspartate <=> Orthophosphate + N-Carbamoyl-L-aspartate (R01397, EC 2.1.3.2). Catalysed by aspartate carbamoyltransferase catalytic subunit: FXN63_12475, FXN63_23255.
  L-Aspartate => N-(L-Arginino)succinate. ATP + L-Citrulline + L-Aspartate <=> AMP + Diphosphate + N-(L-Arginino)succinate (R01954, EC 6.3.4.5). Catalysed by argininosuccinate synthase: argG (FXN63_20460).
  N-(L-Arginino)succinate => Fumarate. N-(L-Arginino)succinate <=> Fumarate + L-Arginine (R01086, EC 4.3.2.1). Catalysed by argininosuccinate lyase: argH (FXN63_18300), argH (FXN63_22895), argH (FXN63_24080), FXN63_08665.

[Compounds on the reference map, across all species]
Ammonia; Pyruvate; L-Glutamate; 2-Oxoglutarate; Oxaloacetate; L-Alanine; Succinate; L-Aspartate; L-Glutamine; Fumarate; L-Asparagine; Citrate; Carbamoyl phosphate; Succinate semialdehyde; 4-Aminobutanoate; D-Glucosamine 6-phosphate; D-Aspartate; N-Carbamoyl-L-aspartate; 2-Oxoglutaramate; N-Acetyl-L-aspartate; 2-Oxosuccinamate; 5-Phosphoribosylamine; N-(L-Arginino)succinate; N6-(1,2-Dicarboxyethyl)-AMP; (S)-1-Pyrroline-5-carboxylate; N-Acetylaspartylglutamate; beta-Citryl-L-glutamate; N-Acetylaspartylglutamylglutamate

[Related pathways]
  Glycolysis / Gluconeogenesis; Citrate cycle (TCA cycle); Arginine biosynthesis; Purine metabolism; Pyrimidine metabolism; Glycine, serine and threonine metabolism; Monobactam biosynthesis; Lysine biosynthesis; Arginine and proline metabolism; Histidine metabolism; beta-Alanine metabolism; Cyanoamino acid metabolism; D-Amino acid metabolism; Glutathione metabolism; Amino sugar and nucleotide sugar metabolism; Pyruvate metabolism; Glyoxylate and dicarboxylate metabolism; Butanoate metabolism; C5-Branched dibasic acid metabolism; Nicotinate and nicotinamide metabolism; Pantothenate and CoA biosynthesis; Porphyrin metabolism; Nitrogen metabolism
